EMBL GEMs Nakamurella lactea DSM 19367: Reactions with no subsystem
Organism: Nakamurella lactea DSM 19367
20 reactions and 12 genes.

- Acetaldehyde + H+ + NADPH -> Ethanol + NADP+ in the cytosol. Alcohol dehydrogenase (ethanol, NADP) (EC 1.1.1.71), encoded by WP_029136950.1.
- L-Glutamate + Mercaptopyruvate -> 2-Oxoglutarate + L-Cysteine in the cytosol. Cysteine transaminase irreversible (EC 2.6.1.3), encoded by WP_029138554.1.
- L-Cysteine + H+ + NADPH -> L-Alanine + Hydrogen sulfide + NADP+ in the cytosol. Cysteine lyase (nadph), encoded by WP_051266275.1.
- 0.000215957 10-Formyltetrahydrofolate + 0.497466 L-Alanine + 0.000215957 S-Adenosyl-L-methionine + 0.286451 L-Arginine + 0.233442 L-Asparagine + 0.233442 L-Aspartate + 52.4155 ATP + 0.00504062 Calcium + 0.00504062 Chloride + 0.000557809 CoA + 9.68419e-05 Co2+ + 0.129292 CTP + 0.000686609 Cu2+ + 0.0886878 L-Cysteine + 0.0253397 DATP + 0.0261638 DCTP + 0.0261638 DGTP + 0.0253397 DTTP + 0.000215957 FAD + 0.00650293 Fe2+ + 0.00756142 Fe3+ + 0.254849 L-Glutamine + 0.254849 L-Glutamate + 0.59329 Glycine + 0.208303 GTP + 47.0666 H2O + 0.0917461 L-Histidine + 0.281354 L-Isoleucine + 0.189029 Potassium + 0.436303 L-Leucine + 0.332324 L-Lysine + 0.148832 L-Methionine + 0.00840103 Magnesium + 0.000215957 5,10-Methylenetetrahydrofolate + 0.000669178 Mn2+ + 9.68419e-05 Menaquinol 8 + 0.00177318 NAD+ + 0.000432883 NADP+ + 0.179414 L-Phenylalanine + 0.214074 L-Proline + 0.000215957 Pyridoxal 5'-phosphate + 0.000215957 Riboflavin + 0.208977 L-Serine + 0.004201 Sulfate + 0.000215957 5,6,7,8-Tetrahydrofolate + 0.000215957 Thiamine diphosphate + 0.245675 L-Threonine + 0.0550478 L-Tryptophan + 0.133541 L-Tyrosine + 0.0968419 Undecaprenyl-diphospho-N-acetylmuramoyl-(N-acetylglucosamine)-L-ala-D-glu-meso-2,6-diaminopimeloyl-D-ala-D-ala + 0.139553 UTP + 0.409798 L-Valine + 0.000330231 Zinc -> 52.2462 ADP + 52.2462 H+ + 52.242 Phosphate + 0.749462 Diphosphate in the cytosol. Biomass reaction, no gene assigned.
- L-Cysteine + O-Succinyl-L-homoserine -> H+ + Succinate + L Cystathionine in the cytosol. O succinylhomoserine lyase  L cysteine, no gene assigned.
- H2O + L Cystathionine -> 2-Oxobutanoate + L-Cysteine + Ammonium in the cytosol. Cystathionine g lyase, encoded by WP_084614646.1.
- (S)-3-Hydroxydodecanoyl-CoA <-> H2O + Trans Dodec 2 enoyl CoA in the cytosol. 3 hydroxyacyl CoA dehydratase  3 hydroxydodecanoyl CoA, encoded by WP_029138333.1.
- Reduced FMN + NADP+ -> FMN + H+ + NADPH in the cytosol. NAD(P)H-flavin oxidoreductase (EC 1.5.1.39), encoded by WP_037364738.1.
- (S)-2-Acetolactate + H+ + NADPH -> (R)-2,3-Dihydroxy-3-methylbutanoate + NADP+ in the cytosol. Acetohydroxy acid isomeroreductase (EC 1.1.1.86), encoded by WP_029137838.1.
- 3-Oxohexanoyl-CoA + CoA -> Acetyl-CoA + Butanoyl-CoA in the cytosol. 3-ketoacyl-CoA thiolase (EC 2.3.1.9), encoded by WP_029136439.1.
- Acetoacetyl-CoA + Acetyl-CoA + H2O -> CoA + H+ + Hydroxymethylglutaryl CoA in the cytosol. Hydroxymethylglutaryl CoA synthase (ir) (EC 2.3.3.10), no gene assigned.
- 3-Oxooctanoyl-CoA + CoA -> Acetyl-CoA + Hexanoyl-CoA (n-C6:0CoA) in the cytosol. 3-ketoacyl-CoA thiolase (EC 2.3.1.9), encoded by WP_029136439.1.
- 3-Oxodecanoyl-CoA + CoA -> Acetyl-CoA + Octanoyl-CoA (n-C8:0CoA) in the cytosol. 3-ketoacyl-CoA thiolase (EC 2.3.1.9), encoded by WP_029136439.1.
- 3-Oxododecanoyl-CoA + CoA -> Acetyl-CoA + Decanoyl-CoA (n-C10:0CoA) in the cytosol. 3-ketoacyl-CoA thiolase (EC 2.3.1.9), encoded by WP_029136439.1.
- 3-Oxotetradecanoyl-CoA + CoA -> Acetyl-CoA + Dodecanoyl-CoA (n-C12:0CoA) in the cytosol. 3-ketoacyl-CoA thiolase (EC 2.3.1.9), encoded by WP_029136439.1.
- 3-Oxohexadecanoyl-CoA + CoA -> Acetyl-CoA + Tetradecanoyl-CoA (n-C14:0CoA) in the cytosol. 3-ketoacyl-CoA thiolase (EC 2.3.1.9), encoded by WP_029136439.1.
- Nicotinate D-ribonucleotide + Diphosphate <-> H+ + Nicotinate + 5-Phospho-alpha-D-ribose 1-diphosphate in the cytosol. Nicotinate phosphoribosyltransferase, encoded by WP_051264810.1.
- 3-Phospho-D-glycerate <-> D-Glycerate 2-phosphate in the cytosol. Phosphoglycerate mutase (EC 5.4.2.12), encoded by WP_051264904.1.
- D-Glucose 6-phosphate + H2O -> D-Glucose + Phosphate in the cytosol. PPGKr (EC 3.1.3.9), encoded by WP_029137348.1.
- H2O + Phosphonate -> H2 + Phosphate in the periplasm. Phosphonate hydrogenase (periplasm), encoded by WP_084614451.1.